Hydrogen sulfide biosynthesis in Fimbriimonas ginsengisoli Gsoil 348

Class: Sulfur metabolism. Proteins placed by automatic annotation (unreviewed entries).

Sub-pathway: sulfite from sulfate
Step 1 of 3: sulfate adenylyltransferase (EC 2.7.7.4); adenylyl-sulfate kinase (EC 2.7.1.25). Genes: cysC (OP10G_3116, A0A068NXV7)
  sulfate + ATP + H(+) = adenosine 5'-phosphosulfate + diphosphate [RHEA:18133]
  adenosine 5'-phosphosulfate + ATP = 3'-phosphoadenylyl sulfate + ADP + H(+) [RHEA:24152]
